7,8-dihydroneopterin triphosphate biosynthesis in Sphingobacterium spiritivorum ATCC 33861

Class: Cofactor biosynthesis. Proteins placed by automatic annotation (unreviewed entries).

Sub-pathway: 7,8-dihydroneopterin triphosphate from GTP
Step 1 of 1: GTP cyclohydrolase I (EC 3.5.4.16). Genes: folE (HMPREF0766_10958, D7VIY9)
  GTP + H2O = 7,8-dihydroneopterin 3'-triphosphate + formate + H(+) [RHEA:17473]
